Pyruvate metabolism in Asaia bogorensis NBRC 16594
Subsystem of EMBL GEMs Asaia bogorensis NBRC 16594, a genome-scale metabolic model of Asaia bogorensis NBRC 16594. It holds 12 reactions and 11 genes.
The model file names no subsystems; reactions are grouped by the subsystem or pathway that their identifiers have in BiGG, VMH, KEGG or MetaCyc, so a group may be only a fragment of its pathway.

1. Acetate kinase, EC 2.7.2.15
   Acetate + ATP <=> Acetyl phosphate + ADP  (cytosol)
   Genes: Asbog_RS06350

2. Phosphotransacetylase, EC 2.3.1.8
   Acetyl-CoA + Phosphate <=> Acetyl phosphate + CoA  (cytosol)
   Genes: Asbog_RS11735

3. Aldose reductase (acetol)
   Acetol + H+ + NADPH => (S)-Propane-1,2-diol + NADP+  (cytosol)

4. (S)-Malate:(acceptor) oxidoreductase, EC 1.1.5.4
   FAD + L-Malate => FADH2 + Oxaloacetate  (cytosol)
   Genes: mqo

5. Oxaloacetate decarboxylase, EC 4.1.1.3
   H+ + Oxaloacetate => CO2 + Pyruvate  (cytosol)
   Genes: WP_062164492.1

6. D-lactate dehydrogenase, EC 1.1.1.28
   D-Lactate + NAD+ <=> H+ + NADH + Pyruvate  (cytosol)
   Genes: dld

7. Pyruvate synthase
   CoA + 2 Flavodoxin semi oxidized + Pyruvate => Acetyl-CoA + CO2 + 2 Flavodoxin reduced + H+  (cytosol)
   Genes: nifJ

8. Pyruvate Oxidase (2)
   H+ + H2O + 1.5 O2 + Phosphate + Pyruvate => Acetyl phosphate + CO2 + 2 Hydrogen peroxide  (cytosol)
   Genes: Asbog_RS10805

9. Pyruvate decarboxylase, EC 4.1.1.1
   H+ + Pyruvate => Acetaldehyde + CO2  (cytosol)
   Genes: Asbog_RS01725

10. Alcohol dehydrogenase  reverse rxn  acetaldehyde   ethanol, EC 1.1.1.71
   Acetaldehyde + H+ + NADH => Ethanol + NAD+  (cytosol)
   Genes: Asbog_RS12845

11. Alcohol dehydrogenase (ethanol), EC 1.1.1.71
   Ethanol + NAD+ <=> Acetaldehyde + H+ + NADH  (cytosol)
   Genes: mdh or Asbog_RS08125 or Asbog_RS12845

12. D-Lactaldehyde NAD+ oxidoreductase (glutathione-formylating)
   Reduced glutathione + D-Lactaldehyde + NAD+ <=> H+ + (R)-S-Lactoylglutathione + NADH  (cytosol)
   Genes: Asbog_RS08125

Genes: Asbog_RS06350, Asbog_RS12845, mdh, Asbog_RS08125, mqo, dld, WP_062164492.1, nifJ, Asbog_RS10805, Asbog_RS11735, Asbog_RS01725